plastoquinol-9 biosynthesis I

Organism: Zea mays B73
Source: MaizeGDB_E2P2_B73 E2P2 pathway table (computationally predicted pathway/genome database)

Steps:
1. 3-(4-hydroxyphenyl)pyruvate + dioxygen => CO2 + homogentisate (EC 1.13.11.27; 4-HYDROXYPHENYLPYRUVATE-DIOXYGENASE-RXN)
   enzyme: 4-hydroxyphenylpyruvate dioxygenase, encoded by Zm00001eb232960, Zm00001eb304950
2. all-trans-nonaprenyl diphosphate + homogentisate + H+ => 2-methyl-6-all-trans-nonaprenyl-1,4-benzoquinol + CO2 + diphosphate (EC 2.5.1.117; RXN-2761)
   enzyme: homogentisate solanesyltransferase, encoded by Zm00001eb093630, Zm00001eb107520, Zm00001eb195790, Zm00001eb246660, Zm00001eb421970
3. S-adenosyl-L-methionine + 2-methyl-6-all-trans-nonaprenyl-1,4-benzoquinol => plastoquinol-9 + S-adenosyl-L-homocysteine + H+ (EC 2.1.1.295; RXN-2762)
   enzyme: 2-methyl-6-phytyl-1,4-hydroquinone methyltransferase, encoded by Zm00001eb031790

Genes (8): Zm00001eb232960, Zm00001eb304950, Zm00001eb093630, Zm00001eb107520, Zm00001eb195790, Zm00001eb246660, Zm00001eb421970, Zm00001eb031790

Identifier: PWY-1581
Synonyms: plastoquinone biosynthesis I; plastoquinone-9 biosynthesis I; plastoquinol biosynthesis I
Pathway class: Plastoquinol Biosynthesis
Evidence in the reference record: computational, experimental
References: PMID 11959123, 20400515

Summary (from the reference record of this pathway):
Plastoquinone, like ubiquinone, is a benzoquinone electron carrier. Plastoquinone is a member of the photosynthetic electron transport chain and is also a cofactor involved in the desaturation of phytoene in the synthesis of carotenoid, a photosynthetic pigment. It is found in higher plants, cyanobacteria and red, brown and green algae. Plastoquinone was isolated originally in in 1946 from alfalfa, but was not identified at the time. It was rediscovered in 1959 and its structure described in the same year (see [PMID 7022156]). The pathway for the biosynthesis of plastoquinone in plants starts with 3-(4-hydroxyphenyl)pyruvate, which is converted to homogentisate. homogentisate is a branching point in the formation of plastoquinones and tocopherols. The committed step in plastoquinone biosynthesis is condensation of homogentisate and all-trans-nonaprenyl diphosphate, which is catalyzed by homogentisate solanyltransferase. A different enzyme (homogentisate phytyltransferase) catalyzes the condensation of homogentisate with phytyl diphosphate, the committed step for biosynthesis of tocopherols (see vitamin E biosynthesis (tocopherols)). There is some indication that the pathway for plastoquinone biosynthesis in cyanobacteria may be different than that of plants. Inactivation of the cyanobacterial MONOMER-13901, which catalyzes the conversion of 3-(4-hydroxyphenyl)pyruvate to homogentisate, while abolishing tocopherol biosynthesis, had no effect on the synthesis of plastoquinone [PMID 12123828]. This finding suggests that plastoquinone may be synthesized in cyanobacteria by a different pathway. However, such an alternative pathway has not been described.
